ribitol degradation

Organism: Rhodobacter sphaeroides 2.4.1
Source: GCF_000012905Cyc 28.1 (computationally predicted pathway/genome database)

Identifier: RIBITOLUTIL-PWY
Pathway class: Ribitol Degradation
Linked pathways: D-ribulose 5-phosphate -> pentose phosphate pathway (non-oxidative branch)
Evidence: computational

Reaction steps:
1. ribitol + NAD+ => D-ribulose + NADH + H+ (EC 1.1.1.56; RIBITOL-2-DEHYDROGENASE-RXN)
   enzyme: ribitol 2-dehydrogenase, encoded by RSP_3704
2. D-ribulose + ATP => H+ + ADP + D-ribulose 5-phosphate (EC 2.7.1.47; D-RIBULOKIN-RXN)
   enzyme: D-ribulokinase, encoded by RSP_3705

Genes (2): RSP_3704, RSP_3705
